Clusters of the STRING functional association network
Organism: Prochlorococcus marinus str. MIT 9515

Phosphorelay signal transduction system: rpaA, ABM71371.1, ABM71407.1, sasA, nblS
Winged helix DNA-binding domain superfamily, and DNA integration: rbcR, ABM72788.1, ABM72789.1, ABM72790.1, ABM72791.1
Mostly uncharacterized, incl. Oxidoreductase activity, acting on single donors with incorporation of molecular oxygen, and Domain of unknown function DUF1330: ABM72429.1, ABM72430.1, ABM72431.1, ABM72432.1, ABM72738.1, ABM72739.1, ABM72740.1, ABM72741.1, ABM72742.1, ABM72743.1, ABM72744.1
Mixed, incl. Oxidoreductase activity, acting on single donors with incorporation of molecular oxygen, and Coiled coil: ABM72738.1, ABM72739.1, ABM72740.1, ABM72741.1, ABM72742.1
Mixed, incl. Polyamine biosynthesis, and Protein of unknown function DUF6339: speA, mtnP, metK, ABM71648.1, ABM71649.1, ABM71650.1, ABM71651.1, ABM71652.1, dcm, ABM71654.1, ABM71655.1, ABM71656.1, ABM71657.1, speD, ABM73082.1, speE, speB
Mixed, incl. Protein of unknown function DUF6339, and Endonuclease activity: ABM71648.1, ABM71649.1, ABM71650.1, ABM71651.1, ABM71652.1
Polyamine biosynthesis, and Purine salvage: mtnP, metK, dcm, speD, speE
Mixed, incl. FAD binding domain of DNA photolyase, and Type 1 protein exporter: ABM71363.1, ABM71392.1, ABM71400.1, pspE, phrB, ABM71606.1, ABM71607.1, ABM71608.1, ABM71609.1, ABM71610.1, trmH, ABM71693.1, ABM71694.1, ABM71695.1, ABM71696.1, ABM71830.1, tdcF, gloB, ABM71834.1, ABM71835.1, hcaE, ABM71982.1, ABM71983.1, ABM71984.1, ABM71985.1, ABM72108.1, ABM72109.1, ABM72110.1, ABM72244.1, ABM72729.1
Mixed, incl. FAD binding domain of DNA photolyase, and Type 1 protein exporter: ABM71392.1, ABM71400.1, pspE, phrB, ABM71606.1, ABM71607.1, ABM71608.1, ABM71609.1, ABM71610.1, trmH, ABM71693.1, ABM71694.1, ABM71695.1, ABM71696.1, ABM71830.1, tdcF, gloB, ABM71834.1, ABM71835.1, ABM72108.1, ABM72109.1, ABM72110.1, ABM72244.1, ABM72729.1
Mixed, incl. Type 1 protein exporter, and RutC-like superfamily: ABM71392.1, ABM71400.1, pspE, ABM71830.1, tdcF, gloB, ABM71834.1, ABM71835.1, ABM72108.1, ABM72109.1, ABM72110.1, ABM72244.1
Mixed, incl. Type 1 protein exporter, and RutC-like superfamily: ABM71830.1, tdcF, gloB, ABM71834.1, ABM71835.1, ABM72244.1
FAD binding domain of DNA photolyase, and Protein of unknown function DUF2834: phrB, ABM71606.1, ABM71607.1, ABM71608.1, ABM71609.1, ABM71610.1, ABM71696.1, ABM72729.1
Mixed, incl. Crp-type HTH domain, and Rieske [2Fe-2S] domain: ABM71363.1, hcaE, ABM71982.1, ABM71983.1, ABM71984.1, ABM71985.1
Mixed, incl. Base excision repair, and Iron ion transport: ABM71475.1, ABM71712.1, xthA, ABM71758.1, ABM71760.1, thiP, ABM71763.1, ABM71764.1, ABM71765.1, ABM71766.1, ABM71986.1, potA, nth, ABM71989.1, ABM71990.1, afuA, piuC, ABM72540.1, ABM72646.1, ABM72647.1, era, phoH, ABM72965.1
Mixed, incl. Base excision repair, and AAA domain: ABM71475.1, ABM71712.1, xthA, ABM71758.1, ABM71760.1, ABM71986.1, nth, ABM71989.1, ABM71990.1, ABM72646.1, ABM72647.1, era, phoH, ABM72965.1
Mixed, incl. Base-excision repair, and Iron ion transport: ABM71475.1, xthA, ABM71758.1, ABM71986.1, nth, ABM71989.1, ABM71990.1
Mixed, incl. AAA domain, and PurE domain: ABM71712.1, ABM71760.1, ABM72646.1, ABM72647.1, era, phoH, ABM72965.1
Mixed, incl. Iron ion transport, and Monosaccharide binding: thiP, potA, afuA, piuC, ABM72540.1
Mixed, incl. HNH nuclease, and AbrB family: ABM71239.1, ABM71240.1, ABM71241.1, ABM71242.1, csgD, ABM71778.1, ABM71782.1, ABM71783.1, arsC, ABM71849.1, ABM71850.1, ABM71851.1, mcrA
Mixed, incl. Carbohydrate/purine kinase, PfkB, conserved site, and Sigma factor: ABM71778.1, ABM71782.1, ABM71783.1, arsC, ABM71849.1, ABM71850.1, ABM71851.1
HNH nuclease, and AbrB family: ABM71239.1, ABM71240.1, ABM71241.1, ABM71242.1, mcrA
Mixed, incl. Protein of unknown function, and Tryptophan-rich protein (DUF2389): ABM71896.1, hisS, ABM71898.1, ABM71899.1, ABM71900.1
Mixed, incl. Methyltransferase domain: ABM72543.1, ABM72544.1, ABM72545.1, ABM72546.1, ABM72547.1
Mostly uncharacterized, incl. Fatty acid desaturase, and Bacterial nucleoid: ABM71459.1, ecm4, aspA, ABM71617.1, solA, ABM71620.1, ABM71621.1, ABM71622.1, ABM71623.1, ABM71624.1, ABM72102.1, ansA, ABM72230.1, ABM72231.1, ABM72303.1, ABM72304.1, ABM72305.1, ABM72306.1, ABM72307.1, ABM72308.1, ABM72493.1, ABM72494.1, ABM72495.1, ABM72599.1, ABM72600.1, ABM72754.1, ABM72755.1, ABM72756.1, ABM72757.1, ABM72758.1, ABM72759.1, ABM72767.1, ABM72768.1, ABM72902.1, ABM72903.1
Mostly uncharacterized, incl. Hydrolase activity, acting on carbon-nitrogen (but not peptide) bonds, in linear amides, and Fucosyltransferase activity: ABM71459.1, ecm4, aspA, ABM71617.1, solA, ABM71620.1, ABM71621.1, ABM71622.1, ABM71623.1, ABM71624.1, ABM72102.1, ansA, ABM72230.1, ABM72231.1, ABM72493.1, ABM72494.1, ABM72495.1, ABM72599.1, ABM72600.1, ABM72902.1, ABM72903.1
Mixed, incl. Hydrolase activity, acting on carbon-nitrogen (but not peptide) bonds, in linear amides, and Fucosyltransferase activity: ABM71459.1, ecm4, aspA, ABM71617.1, solA, ABM71620.1, ABM71621.1, ABM71622.1, ABM71623.1, ABM71624.1, ABM72102.1, ansA, ABM72599.1, ABM72600.1
Mixed, incl. Cyanoamino acid metabolism, and Glutathione transferase family: ABM71459.1, ecm4, aspA, ABM72102.1, ansA
Mixed, incl. FAD dependent oxidoreductase, and DNA repair Rad51/transcription factor NusA, alpha-helical: ABM71617.1, solA, ABM71620.1, ABM71621.1, ABM71622.1, ABM71623.1, ABM71624.1
Mixed, incl. EamA domain, and Symporter activity: ABM72230.1, ABM72231.1, ABM72493.1, ABM72494.1, ABM72495.1, ABM72902.1, ABM72903.1
Mixed, incl. Fatty acid desaturase, and Bacterial nucleoid: ABM72303.1, ABM72304.1, ABM72305.1, ABM72306.1, ABM72307.1, ABM72308.1, ABM72754.1, ABM72755.1, ABM72756.1, ABM72757.1, ABM72758.1, ABM72759.1, ABM72767.1, ABM72768.1
Mixed, incl. Fatty acid desaturase, and RNA recognition motif: ABM72756.1, ABM72757.1, ABM72758.1, ABM72759.1, ABM72767.1, ABM72768.1
Bacterial secretion system: ftsY, secE, tatA, tatC, secF, secD, yidC, ffh, secG, tatD, secA
Bacterial nucleoid, and Thioesterase superfamily: ABM72304.1, ABM72305.1, ABM72306.1, ABM72307.1, ABM72308.1
Mostly uncharacterized, incl. PD-(D/E)XK endonuclease-like domain, AddAB-type, and Restriction endonuclease: ABM71237.1, ABM71238.1, ABM71246.1, ABM71247.1, ABM71253.1, ABM71254.1, ABM71255.1, ABM71639.1, ABM71640.1, ABM71641.1, ABM71642.1, ABM72686.1, ABM72687.1, ABM72688.1, himA, ABM72771.1
Mixed, incl. PD-(D/E)XK endonuclease-like domain, AddAB-type, and Protein of unknown function DUF1651: ABM71237.1, ABM71238.1, ABM71253.1, ABM71254.1, ABM71255.1, ABM71639.1, ABM71640.1, ABM71641.1, ABM71642.1, ABM72771.1
Mixed, incl. Domain of unknown function DUF83, and Protein of unknown function DUF1651: ABM71639.1, ABM71640.1, ABM71641.1, ABM71642.1, ABM72771.1
Bacterial secretion system: ftsY, secE, yidC, ffh, secG, secA
Mixed, incl. PD-(D/E)XK endonuclease-like domain, AddAB-type, and NAD(P)-binding domain superfamily: ABM71237.1, ABM71238.1, ABM71253.1, ABM71254.1, ABM71255.1
Mixed, incl. Fatty acid desaturase, and PUA-like superfamily: ABM72812.1, ABM72813.1, ABM73064.1, ABM73067.1, ABM73068.1, ole1
ABC-2 transporter-like, and Cytochrome b6f, subunit Tsr0524-like: ABM72256.1, ABM72257.1, ABM72258.1, ABM72259.1, ABM72260.1
